Organism: Elaeis guineensis
Source: MapMan bin assignment (PLAZA 5.0)

Genes assigned to this bin (1):
- p5.00_sc00079_p0011

MapMan bin: RNA processing > pre-mRNA splicing > spliceosome assembly and disassembly > Intron-Lariat Spliceosome (ILS) complex > component STIPL
Identifier: 16.2.7.3.2
Parent bin: RNA processing > pre-mRNA splicing > spliceosome assembly and disassembly > Intron-Lariat Spliceosome (ILS) complex
